# Carbapenem biosynthesis - Herbinix luporum
KEGG pathway hsd00332
Organism: Herbinix luporum (Prokaryotes > Bacteria > Clostridia > Herbinix)
Projected from a reference pathway through KEGG orthologs, so not all of it need apply to this organism.
Class: Metabolism > Biosynthesis of other secondary metabolites

Carbapenems are broad-spectrum beta-lactam antibiotics, which are often considered as the antibiotics of last resort. A naturally occurring carbapenem, thienamycin, was first discovered in Streptomyces cattleya. This diagram shows how a simple carbapenem, carbapenem-3-carboxylate, is synthesized from malonyl-CoA and pyrroline-5-carboxylate. For structurally complex carbapenems, such as thienamycin, olivanic acid, epi-thienamycin and carbapenems of the OA-6129 group, uncertainty remains about the mechanism and timing for the inversion of the C-5 carbapenam bridgehead, the desaturation of the C-2/C-3 bond and the attachment of the C-2 and C-6 side chains.

## Reactions
* L-Glutamate => L-Glutamyl 5-phosphate. ATP + L-Glutamate <=> ADP + L-Glutamyl 5-phosphate (R00239, EC 2.7.2.11). Catalysed by glutamate 5-kinase: proB (SD1D_1062).
* L-Glutamyl 5-phosphate => L-Glutamate 5-semialdehyde. L-Glutamate 5-semialdehyde + Orthophosphate + NADP+ <=> L-Glutamyl 5-phosphate + NADPH + H+ (R03313, EC 1.2.1.41). Catalysed by glutamate-5-semialdehyde dehydrogenase: proA (SD1D_1065).
